A KEGG organism pathway
Organism: Planococcus shenhongbingii (Prokaryotes > Bacteria > Bacilli > Planococcus)
The steps and any description are KEGG's general ones. This genome's genes are matched to them by orthology.
Only part of this genome's gene assignments is listed here.

Genes
- QWY16_05995: N-acetylmuramoyl-L-alanine amidase [K01448; EC 3.5.1.28]
- QWY16_08010: SH3 domain-containing protein [K01448; EC 3.5.1.28]
- QWY16_15270: N-acetylmuramoyl-L-alanine amidase [K01448; EC 3.5.1.28]
- QWY16_06475: peptidylprolyl isomerase [K03767; EC 5.2.1.8]

The pathway described above: Cationic antimicrobial peptide (CAMP) resistance - Planococcus shenhongbingii
KEGG pathway pshe01503
Class: Human Diseases > Drug resistance: antimicrobial

Cationic antimicrobial peptides (CAMPs) play an important role in host defense against microbial infection and are key components of the innate immune response. These are found among all classes of life ranging from prokaryotes to humans. In addition to the natural peptides, thousands of synthetic variants have been produced. CAMPs weaken the integrity of the bacterial inner and outer membranes and subsequently kill bacterial cells. On the other hand, bacteria have developed a number of mechanisms against CAMPs. These resistance mechanisms include decreased affinity to CAMPs by substitution of anionic cell surface constituents with cationic molecules; biosynthesis and crosslinking of cell envelope components; external trapping mechanisms that bind or neutralize the CAMPs by direct secretion of proteins, or the release of CAMPs binding molecules from the host cell surface; membrane efflux pumps; and production of peptidases.
